Nucleotide metabolism in Drosophila melanogaster
Subsystem of Fruitfly-GEM, a genome-scale metabolic model of Drosophila melanogaster, version 2.1.0. It holds 107 reactions and 94 genes.

1. ADPribose Diphosphatase, Mitochondrial, EC 3.6.1.13
   ADP-ribose + H2O → AMP + 2 H+ + ribose-5-phosphate  (mitochondria)
   Genes: CG4098
   Evidence: PMID 12427752, 12948489, 15347676

2. deoxyuridine triphosphatase (dUDP), EC 3.6.1.23
   dUDP + H2O → dUMP + H+ + Pi  (cytosol)
   Genes: dUTPase

3. ATP:dUMP phosphotransferase, EC 2.7.4.9
   ADP + dUDP ⇌ ATP + dUMP  (cytosol)

4. ATP diphosphohydrolase (diphosphate-forming), EC 3.6.1.9
   ATP + H2O → AMP + H+ + PPi  (mitochondria)

5. ATP:adenosine 5'-phosphotransferase, EC 2.7.1.20
   adenosine + ATP → ADP + AMP + H+  (mitochondria)
   Genes: Adk2

6. GTP phosphohydrolase, EC 3.6.5.1, 3.6.5.2, 3.6.5.3, 3.6.5.4, 3.6.5.5, 3.6.5.6
   GTP + H2O → GDP + H+ + Pi  (extracellular)
   Genes: shi or Drp1 or CG33158 or eEF1α1 or eEF1α2 or mRRF2 or eEF2 or mEFG1 or CG5276 or NTPase
   Evidence: PMID 15652174, 16752921, 17095758

7. ATP:cytidine 5'-phosphotransferase, EC 2.7.1.48
   ATP + cytidine → ADP + CMP + H+  (cytosol)
   Genes: Uck or l(2)k01209
   Evidence: PMID 132087, 64250

8. ATP:sulfate adenylyltransferase, EC 2.7.7.4
   ATP + H+ + sulfate → adenylyl sulfate + PPi  (cytosol)
   Genes: Papss
   Evidence: PMID 10679223

9. ATP:adenylylsulfate 3'-phosphotransferase, EC 2.7.1.25
   adenylyl sulfate + ATP → ADP + H+ + PAPS  (cytosol)
   Genes: Papss
   Evidence: PMID 10679223, 11931637

10. IDP phosphohydrolase, EC 3.6.1.5, 3.6.1.6
   H2O + IDP → H+ + IMP + Pi  (extracellular)
   Genes: CG5276 or NTPase
   Evidence: PMID 15652174, 16752921, 17095758

11. 5,6-dihydrouracil:NAD+ oxidoreductase, EC 1.3.1.1
   5,6-Dihydrouracil + NAD+ ⇌ H+ + NADH + uracil  (cytosol)
   Evidence: PMID 1260500

12. deoxyuridine:orthophosphate 2-deoxy-D-ribosyltransferase, EC 2.4.2.3
   2-deoxy-D-ribose-1-phosphate + uracil ⇌ deoxyuridine + Pi  (cytosol)
   Genes: CG3788 or CG6330
   Evidence: PMID 14038100, 14156740, 6198074, 7838140

13. ATP:thymidine 5'-phosphotransferase, EC 2.7.1.21
   ATP + thymidine → ADP + dTMP + H+  (mitochondria)
   Genes: dnk
   Evidence: PMID 1063125, 14519855, 3457791

14. ATP:deoxyadenosine 5'-phosphotransferase, EC 2.7.1.76
   ATP + deoxyadenosine → ADP + dAMP + H+  (cytosol)
   Evidence: PMID 11812127, 202960

15. adenylate kinase (dADP), EC 2.7.4.3
   2 dADP ⇌ dAMP + dATP  (cytosol)
   Genes: CG9541

16. cytidine/uridine monophosphate kinase (dADP), EC 2.7.4.14
   dADP + UDP ⇌ dATP + UMP  (cytosol)
   Genes: Cmpk

17. cytidine/uridine monophosphate kinase (dADP), EC 2.7.4.14
   dADP + dCDP ⇌ dATP + dCMP  (cytosol)
   Genes: Cmpk

18. cytidine/uridine monophosphate kinase (CDP), EC 2.7.4.14
   CDP + dADP ⇌ CMP + dATP  (cytosol)
   Genes: Cmpk

19. dCMP aminohydrolase, EC 3.5.4.12
   dCMP + H2O → dUMP + NH3  (cytosol)
   Genes: CG6951
   Evidence: PMID 8448179

20. UMP/CMP kinase (dCDP), EC 2.7.4.14
   dCDP + dGDP ⇌ dCMP + dGTP  (cytosol)

21. cytidine/uridine monophosphate kinase (dCDP), EC 2.7.4.14
   2 dCDP ⇌ dCMP + dCTP  (cytosol)
   Genes: Cmpk

22. cytidine/uridine monophosphate kinase (dCDP), EC 2.7.4.14
   dCDP + UDP ⇌ dCMP + UTP  (cytosol)
   Genes: Cmpk

23. adenylate kinase (dCDP), EC 2.7.4.3
   dCDP + GDP ⇌ dCMP + GTP  (cytosol)
   Genes: CG9541

24. cytidine/uridine monophosphate kinase (CDP), EC 2.7.4.14
   CDP + dCDP ⇌ CTP + dCMP  (cytosol)
   Genes: Cmpk

25. cytidine/uridine monophosphate kinase (CDP), EC 2.7.4.14
   CDP + UDP ⇌ CTP + UMP  (cytosol)
   Genes: Cmpk

26. cytidine/uridine monophosphate kinase (CDP), EC 2.7.4.14
   2 CDP ⇌ CMP + CTP  (cytosol)
   Genes: Cmpk

27. cytidine/uridine monophosphate kinase (UDP), EC 2.7.4.14
   2 UDP ⇌ UMP + UTP  (cytosol)
   Genes: Cmpk

28. cytidine/uridine monophosphate kinase (GDP), EC 2.7.4.14
   GDP + UDP ⇌ GTP + UMP  (cytosol)
   Genes: Cmpk

29. cytidine/uridine monophosphate kinase (dCDP), EC 2.7.4.14
   dCDP + UDP ⇌ dCTP + UMP  (cytosol)
   Genes: Cmpk

30. cytidine/uridine monophosphate kinase (CDP), EC 2.7.4.14
   CDP + dCDP ⇌ CMP + dCTP  (cytosol)
   Genes: Cmpk

31. cytidine/uridine monophosphate kinase (dGDP), EC 2.7.4.14
   dGDP + UDP ⇌ dGTP + UMP  (cytosol)
   Genes: Cmpk

32. cytidine/uridine monophosphate kinase (CDP), EC 2.7.4.14
   CDP + dGDP ⇌ CMP + dGTP  (cytosol)
   Genes: Cmpk

33. cytidine/uridine monophosphate kinase (CDP), EC 2.7.4.14
   CDP + UDP ⇌ CMP + UTP  (cytosol)
   Genes: Cmpk

34. 10-formyltetrahydrofolate:5'-phosphoribosylglycinamide formyltransferase, EC 2.1.2.2
   10-formyl-THF + GAR → H+ + N-formyl-GAR + THF  (cytosol)
   Genes: Gart
   Evidence: PMID 11381136, 4084560, 9265631

35. Guanosine aminohydrolase, EC 3.5.4.15
   guanosine + H2O → NH3 + xanthosine  (cytosol)
   Evidence: PMID 10348987, 14725335

36. ATP:deoxyuridine 5'-phosphotransferase, EC 2.7.1.21
   ATP + deoxyuridine → ADP + dUMP + H+  (mitochondria)
   Genes: dnk

37. ATP:dUMP phosphotransferase, EC 2.7.4.4, 2.7.4.9
   ATP + dUMP → ADP + dUDP  (mitochondria)
   Evidence: PMID 13363863

38. polyribonucleotide nucleotidyltransferase (RNA), EC 2.7.7.8
   Pi + RNA → 0.18 ADP + 0.3 CDP + 0.34 GDP + 0.18 UDP  (cytosol)
   Genes: Polr3G and (hrg or Gld2 or wisp) and Polr2J and Polr3B and Polr2B and Polr3E and Polr1H and Polr1A and Polr2E and PolrMT and Polr2F and Polr3H and Polr2C and Polr2I and MTPAP and Polr1B and Polr3F and Polr1E and Polr2D and Polr2K and Polr3A and Polr3K and Polr2H and Polr2G and Polr3D and Polr1C and Polr2L and Polr2A and Polr3C and Polr1D

39. cytidine/uridine monophosphate kinase (CDP), EC 2.7.4.14
   CDP + GDP ⇌ CMP + GTP  (cytosol)
   Genes: Cmpk

40. ATP:CMP phosphotransferase, EC 2.7.4.14, 2.7.4.25
   ADP + CDP ⇌ ATP + CMP  (cytosol)
   Genes: Cmpk
   Evidence: PMID 10462544, 11912132, 132087, 7581800, 8867780

41. exodeoxyribonuclease III (RNA), EC 3.1.11.2
   H2O + RNA → 0.18 AMP + 0.3 CMP + 0.34 GMP + H+ + 0.18 UMP  (cytosol)
   Genes: (Rad1 and Rad9) or CG3165

42. adenosine 5'-monophosphate phosphohydrolase, EC 3.1.3.5
   AMP + H2O → adenosine + Pi  (lysosome)
   Genes: Nt5b or CG30103 or NT5E-2 or veil or cN-IIIB

43. uridine 5'-monophosphate phosphohydrolase, EC 3.1.3.5
   H2O + UMP → Pi + uridine  (lysosome)
   Genes: Nt5b or cN-IIIB or CG30103 or NT5E-2 or veil

44. uridine 5'-monophosphate phosphohydrolase, EC 3.1.3.5
   H2O + UMP → Pi + uridine  (mitochondria)
   Genes: Nt5b or cN-IIIB or CG30103 or NT5E-2 or veil

45. cytidine-5'-monophosphate phosphohydrolase, EC 3.1.3.5
   CMP + H2O → cytidine + Pi  (lysosome)
   Genes: Nt5b or cN-IIIB or CG30103 or NT5E-2 or veil

46. thymidylate 5'-phosphohydrolase, EC 3.1.3.-
   dTMP + H2O → Pi + thymidine  (lysosome)
   Genes: CG30103 or NT5E-2 or veil

47. guanosine 5'-monophosphate phosphohydrolase, EC 3.1.3.5
   GMP + H2O → guanosine + Pi  (lysosome)
   Genes: Nt5b or cN-IIIB or CG30103 or NT5E-2 or veil

48. adenylate kinase (ADP), EC 2.7.4.3
   ADP + GDP ⇌ AMP + GTP  (cytosol)
   Genes: CG9541

49. adenylate kinase (ADP), EC 2.7.4.10
   ADP + GDP ⇌ AMP + GTP  (mitochondria)
   Genes: Ak3

50. cytidine/uridine monophosphate kinase (UDP), EC 2.7.4.14
   2 UDP ⇌ UMP + UTP  (nucleus)
   Genes: Cmpk

51. cytidine/uridine monophosphate kinase (CDP), EC 2.7.4.14
   CDP + UDP ⇌ CTP + UMP  (nucleus)
   Genes: Cmpk

52. nucleoside-triphosphate:RNA nucleotidyltransferase (DNA-directed), EC 2.7.7.6, 2.7.7.19, 2.7.7.52
   0.18 ATP + 0.3 CTP + 0.34 GTP + 0.18 UTP → PPi + RNA  (nucleus)
   Genes: Polr3G and (hrg or Gld2 or wisp) and Polr2J and Polr3B and Polr2B and Polr3E and Polr1H and Polr1A and Polr2E and PolrMT and Polr2F and Polr3H and Polr2C and Polr2I and MTPAP and Polr1B and Polr3F and Polr1E and Polr2D and Polr2K and Polr3A and Polr3K and Polr2H and Polr2G and Polr3D and Polr1C and Polr2L and Polr2A and Polr3C and Polr1D

53. ATP:CDP phosphotransferase, EC 2.7.4.6
   ADP + CTP ⇌ ATP + CDP  (nucleus)
   Genes: awd

54. cytidine/uridine monophosphate kinase (CDP), EC 2.7.4.14
   CDP + dGDP ⇌ CMP + dGTP  (nucleus)
   Genes: Cmpk

55. Deoxynucleoside triphosphate:DNA deoxynucleotidyltransferase, EC 2.7.7.7
   0.3 dATP + 0.2 dCTP + 0.2 dGTP + 0.3 dTTP → DNA + PPi  (nucleus)
   Genes: (PolE4 and Chrac-14) or (PolD1 and PolD2) or (PolA2 and PolA1) or (PolA2 and PolD1 and PolE2 and PolA1 and PolD2 and PolE4 and Chrac-14 and PolE1) or PolZ1 or PolQ or PolI or RfC3 or Trf4-1 or PolG1 or PolH or PolG2

56. exodeoxyribonuclease III (DNA), EC 3.1.11.2
   DNA + H2O → 0.3 dAMP + 0.2 dCMP + 0.2 dGMP + 0.3 dTMP + H+  (nucleus)
   Genes: (Rad1 and Rad9) or CG3165

57. cytidine/uridine monophosphate kinase (dCDP), EC 2.7.4.14
   dCDP + dGDP ⇌ dCMP + dGTP  (nucleus)
   Genes: Cmpk

58. cytidine/uridine monophosphate kinase (dCDP), EC 2.7.4.14
   2 dCDP ⇌ dCMP + dCTP  (nucleus)
   Genes: Cmpk

59. cytidine/uridine monophosphate kinase (dADP), EC 2.7.4.14
   dADP + dCDP ⇌ dATP + dCMP  (nucleus)
   Genes: Cmpk

60. cytidine/uridine monophosphate kinase (dADP), EC 2.7.4.14
   dADP + UDP ⇌ dATP + UMP  (nucleus)
   Genes: Cmpk

61. ATP:dADP phosphotransferase, EC 2.7.4.6
   ADP + dATP ⇌ ATP + dADP  (nucleus)
   Genes: awd

62. cytidine/uridine monophosphate kinase (CDP), EC 2.7.4.14
   CDP + dADP ⇌ CMP + dATP  (nucleus)
   Genes: Cmpk

63. cytidine/uridine monophosphate kinase (GDP), EC 2.7.4.14
   GDP + UDP ⇌ GTP + UMP  (nucleus)
   Genes: Cmpk

64. cytidine/uridine monophosphate kinase (dCDP), EC 2.7.4.14
   dCDP + UDP ⇌ dCTP + UMP  (nucleus)
   Genes: Cmpk

65. ATP:dCDP phosphotransferase, EC 2.7.4.6
   ADP + dCTP ⇌ ATP + dCDP  (nucleus)
   Genes: awd

66. cytidine/uridine monophosphate kinase (dCDP), EC 2.7.4.14
   dCDP + UDP ⇌ dCMP + UTP  (nucleus)
   Genes: Cmpk

67. ATP:dCMP phosphotransferase, EC 2.7.4.14
   ADP + dCDP ⇌ ATP + dCMP  (nucleus)
   Genes: Cmpk

68. cytidine/uridine monophosphate kinase (CDP), EC 2.7.4.14
   CDP + dCDP ⇌ CTP + dCMP  (nucleus)
   Genes: Cmpk

69. cytidine/uridine monophosphate kinase (CDP), EC 2.7.4.14
   2 CDP ⇌ CMP + CTP  (nucleus)
   Genes: Cmpk

70. cytidine/uridine monophosphate kinase (dCDP), EC 2.7.4.14
   dCDP + GDP ⇌ dCMP + GTP  (nucleus)
   Genes: Cmpk

71. ATP:UDP phosphotransferase, EC 2.7.4.6
   ADP + UTP ⇌ ATP + UDP  (nucleus)
   Genes: awd

72. cytidine/uridine monophosphate kinase (CDP), EC 2.7.4.14
   CDP + UDP ⇌ CMP + UTP  (nucleus)
   Genes: Cmpk

73. cytidine/uridine monophosphate kinase (CDP), EC 2.7.4.14
   CDP + dCDP ⇌ CMP + dCTP  (nucleus)
   Genes: Cmpk

74. cytidine/uridine monophosphate kinase (dGDP), EC 2.7.4.14
   dGDP + UDP ⇌ dGTP + UMP  (nucleus)
   Genes: Cmpk

75. ATP:dGDP phosphotransferase, EC 2.7.4.6
   ADP + dGTP ⇌ ATP + dGDP  (nucleus)
   Genes: awd

76. ATP:UMP phosphotransferase, EC 2.7.4.14
   ADP + UDP ⇌ ATP + UMP  (nucleus)
   Genes: Cmpk

77. ATP:CMP phosphotransferase, EC 2.7.4.14
   ADP + CDP ⇌ ATP + CMP  (nucleus)
   Genes: Cmpk

78. cytidine/uridine monophosphate kinase (CDP), EC 2.7.4.14
   CDP + GDP ⇌ CMP + GTP  (nucleus)
   Genes: Cmpk

79. ATP:dIDP phosphotransferase, EC 2.7.4.6
   ADP + dITP ⇌ ATP + dIDP  (cytosol)
   Genes: awd or nmdyn-D7 or nmdyn-D6

80. inosine triphosphatase (dITP), EC 3.6.1.9
   dITP + H2O → dIMP + H+ + PPi  (cytosol)
   Genes: CG8891

81. ATP:dIDP phosphotransferase, EC 2.7.4.6
   ADP + dITP ⇌ ATP + dIDP  (nucleus)
   Genes: awd

82. ATP:GDP phosphotransferase, EC 2.7.4.6
   ADP + GTP ⇌ ATP + GDP  (nucleus)
   Genes: awd

83. ATP:UDP phosphotransferase, EC 2.7.4.6
   ADP + UTP ⇌ ATP + UDP  (mitochondria)
   Genes: awd or nmdyn-D6

84. ATP:dTDP phosphotransferase, EC 2.7.4.6
   ADP + dTTP ⇌ ATP + dTDP  (mitochondria)
   Genes: awd or nmdyn-D7 or nmdyn-D6

85. ATP:dTDP phosphotransferase, EC 2.7.4.6
   ADP + dTTP ⇌ ATP + dTDP  (nucleus)
   Genes: awd

86. ATP:dUDP phosphotransferase, EC 2.7.4.6
   ADP + dUTP ⇌ ATP + dUDP  (nucleus)
   Genes: awd

87. ATP:dCDP phosphotransferase, EC 2.7.4.6
   ADP + dCTP ⇌ ATP + dCDP  (mitochondria)
   Genes: awd or nmdyn-D6

88. ATP:IDP phosphotransferase, EC 2.7.4.6
   ADP + ITP ⇌ ATP + IDP  (nucleus)
   Genes: awd

89. ATP:dIDP phosphotransferase, EC 2.7.4.6
   ADP + dITP ⇌ ATP + dIDP  (mitochondria)
   Genes: awd or nmdyn-D7 or nmdyn-D6

90. ATP:IDP phosphotransferase, EC 2.7.4.6
   ADP + ITP ⇌ ATP + IDP  (mitochondria)
   Genes: awd or nmdyn-D6

91. Guanosine 3',5'-cyclic phosphate 5'-nucleotidohydrolase, EC 3.1.4.35
   cGMP + H2O → GMP + H+  (nucleus)
   Genes: Pde6 or dnc or Pde1c or Pde11 or Pde9

92. Guanosine 3',5'-cyclic phosphate 5'-nucleotidohydrolase, EC 3.1.4.17
   cGMP + H2O → GMP + H+  (Golgi apparatus)
   Genes: Pde8 or Pde6 or dnc or Pde1c or Pde11 or Pde9

93. adenosine 3',5'-phosphate 5'-nucleotidohydrolase, EC 3.1.4.17
   cAMP + H2O → AMP + H+  (Golgi apparatus)
   Genes: dnc or Pde8 or Pde1c

94. ATP:cytidine 5'-phosphotransferase, EC 2.7.1.48
   ATP + cytidine → ADP + CMP + H+  (mitochondria)
   Genes: Uck or l(2)k01209

95. ATP diphosphohydrolase (phosphate-forming), EC 3.6.1.5, 3.6.1.6, 3.6.1.42
   ATP + 2 H2O → AMP + 2 H+ + 2 Pi  (extracellular)
   Genes: NTPase

96. dADP to dATP conversion
   dADP + dGDP ⇌ dATP + dGMP  (mitochondria)

97. NADPH:oxidized-thioredoxin oxidoreductase, EC 1.8.1.9
   H+ + NADPH + oxidized thioredoxin → NADP+ + thioredoxin  (mitochondria)
   Genes: Trxr1 or Trxr2
   Evidence: PMID 5553404, 5671058

98. dUTP nucleotidohydrolase, EC 3.6.1.23
   dUTP + H2O → dUMP + H+ + PPi  (nucleus)
   Genes: dUTPase

99. ATP:inosine 5'-phosphotransferase
   ATP + inosine → ADP + H+ + IMP  (mitochondria)

100. UDP phosphohydrolase, EC 3.6.1.6
   H2O + UDP → H+ + Pi + UMP  (Golgi apparatus)
   Genes: CG5276 or NTPase

101. adenosine:phosphate alpha-D-ribosyltransferase, EC 2.4.2.1
   adenosine + Pi ⇌ adenine + ribose-1-phosphate  (cytosol)
   Genes: CG16758

102. uridine 5'-monophosphate phosphohydrolase, EC 3.1.3.5
   H2O + UMP → Pi + uridine  (extracellular)
   Genes: cN-IIIB or CG30103 or NT5E-2 or veil

103. XTP pyrophosphohydrolase, EC 3.6.1.9
   H2O + XTP → H+ + PPi + xanthosine-5-phosphate  (cytosol)
   Genes: CG8891

104. Inosine 5'-triphosphate pyrophosphohydrolase, EC 3.6.1.9
   H2O + ITP → H+ + IMP + PPi  (cytosol)
   Genes: CG8891

105. 2'-deoxycytidine 5'-monophosphate phosphohydrolase, EC 3.1.3.2
   dCMP + H2O → deoxycytidine + Pi  (lysosome)
   Genes: Acph-1

106. 2'-deoxyadenosine 5'-monophosphate phosphohydrolase, EC 3.1.3.2
   dAMP + H2O → deoxyadenosine + Pi  (lysosome)
   Genes: Acph-1

107. 2'-deoxyguanosine 5'-monophosphate phosphohydrolase, EC 3.1.3.2
   dGMP + H2O → deoxyguanosine + Pi  (lysosome)
   Genes: Acph-1

Genes: CG4098, dUTPase, Cmpk, Adk2, shi, Drp1, CG33158, eEF1α1, eEF1α2, mRRF2, eEF2, mEFG1, CG5276, NTPase, Uck, l(2)k01209, Papss, dnk, CG6951, CG3788, CG6330, Gart, PolE4, Chrac-14, PolD1, PolD2, PolA2, PolA1, PolE2, PolE1, PolZ1, PolQ, PolI, RfC3, Trf4-1, PolG1, PolH, PolG2, Polr3G, hrg, Gld2, wisp, Polr2J, Polr3B, Polr2B, Polr3E, Polr1H, Polr1A, Polr2E, PolrMT, Polr2F, Polr3H, Polr2C, Polr2I, MTPAP, Polr1B, Polr3F, Polr1E, Polr2D, Polr2K, Polr3A, Polr3K, Polr2H, Polr2G, Polr3D, Polr1C, Polr2L, Polr2A, Polr3C, Polr1D, Rad1, Rad9, CG3165, Nt5b, CG30103, NT5E-2, veil, cN-IIIB, CG9541, Ak3, awd, nmdyn-D7, nmdyn-D6, CG8891, Pde6, dnc, Pde1c, Pde11, Pde9, Pde8, Trxr1, Trxr2, CG16758, Acph-1